Organism: Pseudorhizobium banfieldiae. Proteins placed by automatic annotation (unreviewed entries).

Sub-pathway: dUMP from dCTP (dUTP route)
Step 2 of 2: dUTP diphosphatase (EC 3.6.1.23). Genes: dut (NT26_4288, L0NLQ5)
  dUTP + H2O = dUMP + diphosphate + H(+) [RHEA:10248]

Pathway: dUMP biosynthesis (pyrimidine metabolism) in Pseudorhizobium banfieldiae.
